A KEGG organism pathway
Organism: Candidatus Odyssella acanthamoebae (Prokaryotes > Bacteria > Alphaproteobacteria > Odyssella)
The steps and any description are KEGG's general ones. This genome's genes are matched to them by orthology.

[Reaction sequence 1]
1. Pyruvate + Thiamin diphosphate => 2-(alpha-Hydroxyethyl)thiamine diphosphate. Pyruvate + Thiamin diphosphate <=> 2-(alpha-Hydroxyethyl)thiamine diphosphate + CO2 (R00014, EC 1.2.4.1). Catalysed by pyruvate dehydrogenase E1 component subunit alpha: ID47_05820; pyruvate dehydrogenase E1 component subunit beta: ID47_05815.
2. 2-(alpha-Hydroxyethyl)thiamine diphosphate + Enzyme N6-(lipoyl)lysine <=> [Dihydrolipoyllysine-residue acetyltransferase] S-acetyldihydrolipoyllysine + Thiamin diphosphate (R03270, EC 1.2.4.1). Catalysed by pyruvate dehydrogenase E1 component subunit alpha: ID47_05820; pyruvate dehydrogenase E1 component subunit beta: ID47_05815.
3. [Dihydrolipoyllysine-residue acetyltransferase] S-acetyldihydrolipoyllysine => Acetyl-CoA + Enzyme N6-(dihydrolipoyl)lysine. Acetyl-CoA + Enzyme N6-(dihydrolipoyl)lysine <=> CoA + [Dihydrolipoyllysine-residue acetyltransferase] S-acetyldihydrolipoyllysine (R02569, EC 2.3.1.12). Catalysed by pyruvate dehydrogenase E2 component (dihydrolipoyllysine-residue acetyltransferase): ID47_05810.
  Alternative to steps 1-3: Pyruvate => Acetyl-CoA. Pyruvate + CoA + NAD+ <=> Acetyl-CoA + CO2 + NADH + H+ (R00209, EC 1.2.1.104). Catalysed by pyruvate dehydrogenase E1 component subunit alpha: ID47_05820; pyruvate dehydrogenase E1 component subunit beta: ID47_05815; dihydrolipoyl dehydrogenase: ID47_03610, ID47_01820; pyruvate dehydrogenase E2 component (dihydrolipoyllysine-residue acetyltransferase): ID47_05810.
4. Enzyme N6-(dihydrolipoyl)lysine <=> Enzyme N6-(lipoyl)lysine. Enzyme N6-(dihydrolipoyl)lysine + NAD+ <=> Enzyme N6-(lipoyl)lysine + NADH + H+ (R07618, EC 1.8.1.4). Catalysed by dihydrolipoyl dehydrogenase: ID47_03610, ID47_01820.

[Reaction sequence 2]
1. Octanoyl-[acp] => [Lipoyl-carrier protein E2]-N6-octanoyl-L-lysine. Octanoyl-[acp] + Lipoyl-carrier protein E2 <=> [Lipoyl-carrier protein E2]-N6-octanoyl-L-lysine + Acyl-carrier protein (R12427, EC 2.3.1.181). Catalysed by lipoyl(octanoyl) transferase: ID47_10565.
2. [Lipoyl-carrier protein E2]-N6-octanoyl-L-lysine => Enzyme N6-(dihydrolipoyl)lysine. [Lipoyl-carrier protein E2]-N6-octanoyl-L-lysine + [Fe-S] cluster scaffold protein carrying a [4Fe-4S]2+ cluster + 2 S-Adenosyl-L-methionine + 2 Reduced [2Fe-2S] ferredoxin + 8 H+ <=> Enzyme N6-(dihydrolipoyl)lysine + [Fe-S] cluster scaffold protein + 2 Hydrogen sulfide + 4 Fe2+ + 2 L-Methionine + 2 5'-Deoxyadenosine + 2 Oxidized [2Fe-2S] ferredoxin (R12423, EC 2.8.1.8). Catalysed by lipoyl synthase: ID47_03615.
3. From the substrate of step 1: Octanoyl-[acp] => [Glycine cleavage system H]-N6-octanoyl-L-lysine. Octanoyl-[acp] + Glycine cleavage system H <=> [Glycine cleavage system H]-N6-octanoyl-L-lysine + Acyl-carrier protein (R12428, EC 2.3.1.181). Catalysed by lipoyl(octanoyl) transferase: ID47_10565.
4. [Glycine cleavage system H]-N6-octanoyl-L-lysine => Dihydrolipoylprotein. [Glycine cleavage system H]-N6-octanoyl-L-lysine + [Fe-S] cluster scaffold protein carrying a [4Fe-4S]2+ cluster + 2 S-Adenosyl-L-methionine + 2 Reduced [2Fe-2S] ferredoxin + 8 H+ <=> Dihydrolipoylprotein + [Fe-S] cluster scaffold protein + 2 Hydrogen sulfide + 4 Fe2+ + 2 L-Methionine + 2 5'-Deoxyadenosine + 2 Oxidized [2Fe-2S] ferredoxin (R12424, EC 2.8.1.8). Catalysed by lipoyl synthase: ID47_03615.

[Further reactions]
  Dihydrolipoylprotein <=> Lipoylprotein. Dihydrolipoylprotein + NAD+ <=> Lipoylprotein + NADH + H+ (R03815, EC 1.8.1.4). Catalysed by dihydrolipoyl dehydrogenase: ID47_03610, ID47_01820.
  2-Oxoglutarate + Thiamin diphosphate => 3-Carboxy-1-hydroxypropyl-ThPP. 2-Oxoglutarate + Thiamin diphosphate <=> 3-Carboxy-1-hydroxypropyl-ThPP + CO2 (R00621, EC 1.2.4.2). Catalysed by 2-oxoglutarate dehydrogenase E1 component: sucA (ID47_01810).
  3-Carboxy-1-hydroxypropyl-ThPP + Enzyme N6-(lipoyl)lysine <=> [Dihydrolipoyllysine-residue succinyltransferase] S-succinyldihydrolipoyllysine + Thiamin diphosphate (R03316, EC 1.2.4.2). Catalysed by 2-oxoglutarate dehydrogenase E1 component: sucA.
  [Dihydrolipoyllysine-residue succinyltransferase] S-glutaryldihydrolipoyllysine => Enzyme N6-(dihydrolipoyl)lysine + Glutaryl-CoA. Glutaryl-CoA + Enzyme N6-(dihydrolipoyl)lysine <=> CoA + [Dihydrolipoyllysine-residue succinyltransferase] S-glutaryldihydrolipoyllysine (R02571, EC 2.3.1.61). Catalysed by 2-oxoglutarate dehydrogenase E2 component (dihydrolipoamide succinyltransferase): ID47_01815.
  [Dihydrolipoyllysine-residue succinyltransferase] S-succinyldihydrolipoyllysine => Succinyl-CoA + Enzyme N6-(dihydrolipoyl)lysine. Succinyl-CoA + Enzyme N6-(dihydrolipoyl)lysine <=> CoA + [Dihydrolipoyllysine-residue succinyltransferase] S-succinyldihydrolipoyllysine (R02570, EC 2.3.1.61). Catalysed by 2-oxoglutarate dehydrogenase E2 component (dihydrolipoamide succinyltransferase): ID47_01815.

Name of this pathway: Lipoic acid metabolism - Candidatus Odyssella acanthamoebae
KEGG pathway paca00785
Class: Metabolism > Metabolism of cofactors and vitamins

[Modules complete in this genome]
  Pyruvate oxidation, pyruvate => acetyl-CoA (M00307)
  Lipoic acid biosynthesis, plants and bacteria, octanoyl-ACP => dihydrolipoyl-E2/H (M00881)
